Pyrimidine metabolism in Brevibacillus choshinensis DSM 8552
Subsystem of EMBL GEMs Brevibacillus choshinensis DSM 8552, a genome-scale metabolic model of Brevibacillus choshinensis DSM 8552. It holds 3 reactions and 2 genes.
The model file names no subsystems; reactions are grouped by the subsystem or pathway that their identifiers have in BiGG, VMH, KEGG or MetaCyc, so a group may be only a fragment of its pathway.

1. Pyrimidine-nucleoside phosphorylase (cytosine), EC 2.4.2.2
   Cytosine + Alpha-D-Ribose 1-phosphate -> Cytidine + Phosphate  (cytosol)
   Genes: WP_055743517.1

2. ITP:cytidine 5'-phosphotransferase, EC 2.7.1.48
   Cytidine + ITP -> CMP + H+ + IDP  (cytosol)
   Genes: WP_055743172.1

3. Uridine kinase (ITP:Uridine), EC 2.7.1.48
   ITP + Uridine -> H+ + IDP + UMP  (cytosol)
   Genes: WP_055743172.1

Genes: WP_055743172.1, WP_055743517.1